1307443.5 (emmamglass/Bacterial_Pathogens_GENRE_Database): Pentose and glucuronate interconversions
Organism: Fusobacterium hwasookii ChDC F206
3 reactions and 3 genes.
The model file names no subsystems; reactions are grouped by the subsystem or pathway that their identifiers have in BiGG, VMH, KEGG or MetaCyc, so a group may be only a fragment of its pathway.
Gene identifiers with a prefix, such as fhw:RN87_09650, appear to be sequence matches in KEGG and can belong to other species.

- Glucose-1-phosphate + UTP <=> UDP-glucose + PPi in the cytosol. GALU (EC 2.7.7.9), encoded by fhw:RN87_09650.
- Pectin + H2O <=> Pectate + Methanol in the cytosol. Pectin pectylhydrolase (EC 3.1.1.11), encoded by rup:DTQ70_21470.
- 2,5-Dioxopentanoate + H2O + NADP <=> NADPH + 2-Oxoglutarate + 2 H+ in the cytosol. 2,5-dioxopentanoate:NADP+ 5-oxidoreductase (EC 1.2.1.26, 1.2.1.3), encoded by fhw:RN87_05310.

Genes: fhw:RN87_09650, rup:DTQ70_21470, fhw:RN87_05310